LPS core biosynthesis in Micromonospora inaquosa

Class: Bacterial outer membrane biogenesis. Proteins placed by automatic annotation (unreviewed entries).

Member: D-glycero-beta-D-manno-heptose 1-phosphate adenylyltransferase (EC 2.7.7.70). Genes: rfaE2 (DLJ59_35010, A0A3N9VZU9)
  D-glycero-beta-D-manno-heptose 1-phosphate + ATP + H(+) = ADP-D-glycero-beta-D-manno-heptose + diphosphate [RHEA:27465]
Other members. Genes: DLJ59_04725 (A0A3N9XGI4)
